One subsystem of ecModel_batch_curated (Yeast-Species-GEMs, ec_Kluyveromyces_marxianus_GEM), a genome-scale metabolic model of Kluyveromyces marxianus: 20 reactions and 13 genes.

1. aldehyde dehydrogenase (3-aminopropanal, NAD), EC 1.2.1.3
   3-aminopropanal + H2O + NAD -> beta-alanine + 2 H+ + NADH  (cytoplasm)
   Genes: HFD1 [W0T710_KLUMD] or ALD3 [YMR169C] or ALD2 [W0T8I5_KLUMD]

2. aldehyde dehydrogenase (acetaldehyde, NADP), EC 1.2.1.4
   acetaldehyde + H2O + NADP(+) -> acetate + 2 H+ + NADPH  (cytoplasm)
   Genes: ALD6 [YPL061W]

3. aldehyde dehydrogenase (acetylaldehyde, NAD), EC 1.2.1.5
   acetaldehyde + H2O + NAD -> acetate + 2 H+ + NADH  (mitochondrion)
   Genes: ALD4 [YOR374W]

4. aldehyde dehydrogenase (acetylaldehyde, NADP), EC 1.2.1.5
   acetaldehyde + H2O + NADP(+) -> acetate + 2 H+ + NADPH  (mitochondrion)
   Genes: ALD5 [W0TCX8_KLUMD] or ALD4 [YOR374W]

5. aldehyde dehydrogenase (indole-3-acetaldehyde, NAD), EC 1.2.1.5
   H2O + indol-3-ylacetaldehyde + NAD -> 2 H+ + indole-3-acetate + NADH  (mitochondrion)
   Genes: ALD4 [YOR374W]

6. aldehyde dehydrogenase (indole-3-acetaldehyde, NADP), EC 1.2.1.4
   H2O + indol-3-ylacetaldehyde + NADP(+) -> 2 H+ + indole-3-acetate + NADPH  (cytoplasm)
   Genes: ALD6 [YPL061W]

7. aldehyde dehydrogenase (indole-3-acetaldehyde, NADP), EC 1.2.1.5
   H2O + indol-3-ylacetaldehyde + NADP(+) -> 2 H+ + indole-3-acetate + NADPH  (mitochondrion)
   Genes: ALD5 [W0TCX8_KLUMD] or ALD4 [YOR374W]

8. aldehyde dehydrogenase (phenylacetaldehyde, NAD), EC 1.2.1.3
   H2O + NAD + phenylacetaldehyde -> 2 H+ + NADH + phenylacetic acid  (cytoplasm)
   Genes: ALD3 [YMR169C] or ALD2 [W0T8I5_KLUMD]

9. Aminobutyraldehyde dehydrogenase, EC 1.2.1.5
   4-aminobutanal + H2O + NAD -> gamma-aminobutyrate + 2 H+ + NADH  (mitochondrion)
   Genes: ALD4 [YOR374W]

10. ATP phosphoribosyltransferase, EC 2.4.2.17
   ATP + PRPP -> 5-phosphoribosyl-ATP + diphosphate  (cytoplasm)
   Genes: HIS1 [W0T9R9_KLUMD]

11. phosphoribosyl-ATP pyrophosphatase, EC 1.1.1.23, 3.5.4.19, 3.6.1.31
   5-phosphoribosyl-ATP + H2O -> 1-(5-phosphoribosyl)-5'-AMP + diphosphate + H+  (cytoplasm)
   Genes: HIS4 [W0T4D6_KLUMD]

12. phosphoribosyl-AMP cyclohydrolase, EC 1.1.1.23, 3.5.4.19, 3.6.1.31
   1-(5-phosphoribosyl)-5'-AMP + H2O -> 1-(5-phospho-D-ribosyl)-5-[(5-phospho-D-ribosylamino)methylideneamino]imidazole-4-carboxamide  (cytoplasm)
   Genes: HIS4 [W0T4D6_KLUMD]

13. 1-(5-phosphoribosyl)-5-[(5-phosphoribosylamino)methylideneamino)imidazole-4-carboxamide isomerase (No1)
   1-(5-phospho-D-ribosyl)-5-[(5-phospho-D-ribosylamino)methylideneamino]imidazole-4-carboxamide + 8.6806e-06 prot_W0TE83 -> 5-[(5-phospho-1-deoxy-D-ribulos-1-ylamino)methylideneamino]-1-(5-phospho-D-ribosyl)imidazole-4-carboxamide  (cytoplasm)
   Genes: HIS6 [W0TE83_KLUMD]

14. Imidazole-glycerol-3-phosphate synthase (No1)
   5-[(5-phospho-1-deoxy-D-ribulos-1-ylamino)methylideneamino]-1-(5-phospho-D-ribosyl)imidazole-4-carboxamide + L-glutamine + 4.4452e-08 prot_W0T7V7 -> AICAR + D-erythro-1-(imidazol-4-yl)glycerol 3-phosphate + H+ + L-glutamate  (cytoplasm)
   Genes: HIS7 [W0T7V7_KLUMD]

15. imidazoleglycerol-phosphate dehydratase (No1)
   D-erythro-1-(imidazol-4-yl)glycerol 3-phosphate + 2.7778e-07 prot_W0TAM2 -> 3-(imidazol-4-yl)-2-oxopropyl dihydrogen phosphate + H2O  (cytoplasm)
   Genes: HIS3 [W0TAM2_KLUMD]

16. histidinol-phosphate transaminase, EC 2.6.1.9
   3-(imidazol-4-yl)-2-oxopropyl dihydrogen phosphate + L-glutamate -> 2-oxoglutarate + L-histidinol phosphate  (cytoplasm)
   Genes: HIS5 [W0TI35_KLUMD]

17. histidinol-phosphatase (No1)
   H2O + L-histidinol phosphate + 1.298e-07 prot_W0T4S5 -> L-histidinol + phosphate  (cytoplasm)
   Genes: HIS2 [W0T4S5_KLUMD]

18. histidinol dehydrogenase, EC 1.1.1.23, 3.5.4.19, 3.6.1.31
   H2O + L-histidinol + 2 NAD -> 3 H+ + L-histidine + 2 NADH  (cytoplasm)
   Genes: HIS4 [W0T4D6_KLUMD]

19. acetaldehyde dehydrogenase, EC 1.2.1.3
   acetaldehyde + H2O + NAD -> acetate + H+ + NADH  (cytoplasm)
   Genes: HFD1 [W0T710_KLUMD] or ALD2 [W0T8I5_KLUMD] or ALD5 [W0TCX8_KLUMD] or ALD4 [YOR374W]

20. raffinose invertase (No1)
   raffinose [extracellular] + 8.6806e-06 prot_W0TE83 [cytoplasm] -> D-fructose [extracellular] + melibiose [extracellular]
   Genes: HIS6 [W0TE83_KLUMD]

Genes: HFD1, ALD3, ALD2, ALD6, ALD4, ALD5, HIS1, HIS4, HIS5, HIS6, HIS2, HIS7, HIS3

Subsystem: Histidine metabolism